L-leucine degradation in Rhodotorula toruloides

Class: Amino-acid degradation. Proteins placed by automatic annotation (unreviewed entries).

Sub-pathway: (S)-3-hydroxy-3-methylglutaryl-CoA from 3-isovaleryl-CoA
Step 2 of 3: methylcrotonoyl-CoA carboxylase (EC 6.4.1.4). Genes: FGENESH: predicted gene_8.7 (BN2166_0041520, A0A0K3CMA6)
  3-methylbut-2-enoyl-CoA + hydrogencarbonate + ATP = 3-methyl-(2E)-glutaconyl-CoA + ADP + phosphate + H(+) [RHEA:13589]
